Organism: Tsuneonella aeria. Proteins placed by automatic annotation (unreviewed entries).

Sub-pathway: N(2)-acetyl-L-ornithine from L-glutamate
Step 1 of 4: amino-acid N-acetyltransferase (EC 2.3.1.1); glutamate N-acetyltransferase (EC 2.3.1.35). Genes: argJ (GRI40_00600, A0A6I4T981)
  L-glutamate + acetyl-CoA = N-acetyl-L-glutamate + CoA + H(+) [RHEA:24292]
  N(2)-acetyl-L-ornithine + L-glutamate = N-acetyl-L-glutamate + L-ornithine [RHEA:15349]
Step 2 of 4: acetylglutamate kinase (EC 2.7.2.8). Genes: argB (GRI40_08535, A0A6I4TGV1)
  N-acetyl-L-glutamate + ATP = N-acetyl-L-glutamyl 5-phosphate + ADP [RHEA:14629]
Step 3 of 4: N-acetyl-gamma-glutamyl-phosphate reductase (EC 1.2.1.38). Genes: argC (GRI40_05140, A0A6I4TD81)
  N-acetyl-L-glutamate 5-semialdehyde + phosphate + NADP(+) = N-acetyl-L-glutamyl 5-phosphate + NADPH + H(+) [RHEA:21588]
Step 4 of 4: acetylornithine transaminase (EC 2.6.1.11). Genes: argD (GRI40_10270, A0A6I4TE64)
  N(2)-acetyl-L-ornithine + 2-oxoglutarate = N-acetyl-L-glutamate 5-semialdehyde + L-glutamate [RHEA:18049]

Sub-pathway: carbamoyl phosphate from bicarbonate
Step 1 of 1: carbamoyl-phosphate synthase (glutamine-hydrolyzing) (EC 6.3.5.5). Genes: carA (GRI40_02225, A0A6I4TBJ6)
  hydrogencarbonate + L-glutamine + 2 ATP + H2O = carbamoyl phosphate + L-glutamate + 2 ADP + phosphate + 2 H(+) [RHEA:18633]
  L-glutamine + H2O = L-glutamate + NH4(+) [RHEA:15889]
Step 1 of 1: carbamoyl-phosphate synthase (glutamine-hydrolyzing) (EC 6.3.5.5); carbamoyl-phosphate synthase (ammonia) (EC 6.3.4.16). Genes: carB (GRI40_02235, A0A6I4T906)
  hydrogencarbonate + L-glutamine + 2 ATP + H2O = carbamoyl phosphate + L-glutamate + 2 ADP + phosphate + 2 H(+) [RHEA:18633]
  hydrogencarbonate + NH4(+) + 2 ATP = carbamoyl phosphate + 2 ADP + phosphate + 2 H(+) [RHEA:18029]

Sub-pathway: L-arginine from L-ornithine and carbamoyl phosphate
Step 2 of 3: argininosuccinate synthase (EC 6.3.4.5). Genes: argG (GRI40_02955, A0A6I4TA35)
  L-citrulline + L-aspartate + ATP = 2-(N(omega)-L-arginino)succinate + AMP + diphosphate + H(+) [RHEA:10932]
Step 3 of 3: argininosuccinate lyase (EC 4.3.2.1). Genes: argH (GRI40_04785, A0A6I4TAI7)
  2-(N(omega)-L-arginino)succinate = fumarate + L-arginine [RHEA:24020]

Pathway: L-arginine biosynthesis (amino-acid biosynthesis) in Tsuneonella aeria.
